One subsystem of EMBL GEMs Paenibacillus massiliensis 2301065 DSM 16942, a genome-scale metabolic model of Paenibacillus massiliensis 2301065 DSM 16942: 26 reactions and 26 genes.
The model file names no subsystems; reactions are grouped by the subsystem or pathway that their identifiers have in BiGG, VMH, KEGG or MetaCyc, so a group may be only a fragment of its pathway.

- Acetaldehyde [extracellular space] <=> Acetaldehyde [cytosol]. Acetaldehyde reversible transport, spontaneous (no gene).
- L-Arginine [extracellular space] + H+ [extracellular space] => L-Arginine [cytosol] + H+ [cytosol]. L arganine reversible transport via proton symport, encoded by WP_018885210.1.
- 1,5-Diaminopentane [cytosol] + H+ [extracellular space] + L-Lysine [extracellular space] => H+ [cytosol] + L-Lysine [cytosol] + 1,5-Diaminopentane [extracellular space]. Lysine/Cadaverine antiporter, no gene assigned.
- CO2 [extracellular space] <=> CO2 [cytosol]. CO2 transporter via diffusion, spontaneous (no gene).
- ATP [cytosol] + H2O [cytosol] + Deoxyribose [extracellular space] => ADP [cytosol] + H+ [cytosol] + Phosphate [cytosol] + Deoxyribose [cytosol]. Deoxyribose transport via ABC system, encoded by WP_018882927.1 and WP_018882928.1 and WP_018882929.1 and WP_018882930.1.
- Ethanolamine [extracellular space] <=> Ethanolamine [cytosol]. Ethanolamine transport via diffusion  extracellular, no gene assigned.
- D-Glucose [extracellular space] + H+ [extracellular space] => D-Glucose [cytosol] + H+ [cytosol]. D-glucose transport in via proton symport, encoded by WP_018883574.1 or WP_018885828.1.
- Glycine [extracellular space] + H+ [extracellular space] <=> Glycine [cytosol] + H+ [cytosol]. Glycine reversible transport via proton symport, encoded by WP_018885298.1.
- Guanine [extracellular space] + H+ [extracellular space] => Guanine [cytosol] + H+ [cytosol]. Guanine reversible transport via proton symport, encoded by WP_018887775.1 or WP_018888306.1.
- H2O [extracellular space] <=> H2O [cytosol]. H2O transport via diffusion, spontaneous (no gene).
- Hydrogen sulfide [extracellular space] <=> Hydrogen sulfide [cytosol]. H2St, spontaneous (no gene).
- H+ [extracellular space] + Hypoxanthine [extracellular space] => H+ [cytosol] + Hypoxanthine [cytosol]. Hypoxanthine reversible transport via proton symport, encoded by WP_018887775.1 or WP_018888306.1.
- H+ [extracellular space] + Potassium [extracellular space] => H+ [cytosol] + Potassium [cytosol]. Potassium reversible transport  via proton symport, encoded by WP_018885676.1 or (WP_018885577.1 and WP_018885676.1).
- H+ [extracellular space] + L-Lysine [extracellular space] => H+ [cytosol] + L-Lysine [cytosol]. L lysine reversible transport via proton symport, encoded by WP_018884021.1.
- H+ [extracellular space] + D-Mannose [extracellular space] => H+ [cytosol] + D-Mannose [cytosol]. D mannose transport in via proton symport, encoded by WP_018885828.1.
- Sodium [cytosol] + H+ [extracellular space] => H+ [cytosol] + Sodium [extracellular space]. Sodium proton antiporter  HNA is 11, encoded by WP_018884334.1 or WP_018884335.1 or WP_018885655.1 or WP_018885656.1 or WP_018885657.1 or WP_018885658.1 or WP_018887839.1.
- Ammonium [extracellular space] <=> Ammonium [cytosol]. Ammonia reversible transport, encoded by WP_018885905.1 (can also be spontaneous).
- Nitric oxide [extracellular space] <=> Nitric oxide [cytosol]. NO transport (diffusion), no gene assigned.
- O2 [extracellular space] <=> O2 [cytosol]. O2 transport  diffusion, spontaneous (no gene).
- H+ [extracellular space] + Phosphate [extracellular space] <=> H+ [cytosol] + Phosphate [cytosol]. Phosphate reversible transport via symport, encoded by WP_018885364.1.
- H+ [extracellular space] + L-Proline [extracellular space] <=> H+ [cytosol] + L-Proline [cytosol]. L proline reversible transport via proton symport, encoded by WP_018883149.1.
- Sodium [extracellular space] + L-Serine [extracellular space] => Sodium [cytosol] + L-Serine [cytosol]. L-serine via sodium symport, encoded by WP_018885224.1.
- 2 Sodium [extracellular space] + Sulfate [extracellular space] => 2 Sodium [cytosol] + Sulfate [cytosol]. SO4t4 2, encoded by WP_033412950.1.
- Spermidine [cytosol] + H+ [extracellular space] => H+ [cytosol] + Spermidine [extracellular space]. Spermidine transport out via proton antiport, encoded by WP_018887729.1.
- H+ [extracellular space] + Thiamin [extracellular space] => H+ [cytosol] + Thiamin [cytosol]. Thiamine transport in via proton symport, no gene assigned.
- Sodium [extracellular space] + L-Threonine [extracellular space] => Sodium [cytosol] + L-Threonine [cytosol]. L-threonine  via sodium symport, encoded by WP_018885224.1.

Genes: WP_018885210.1, WP_018882927.1, WP_018882928.1, WP_018882929.1, WP_018882930.1, WP_018883574.1, WP_018885828.1, WP_018885298.1, WP_018887775.1, WP_018888306.1, WP_018885676.1, WP_018885577.1, WP_018884021.1, WP_018884334.1, WP_018884335.1, WP_018885655.1, WP_018885656.1, WP_018885657.1, WP_018885658.1, WP_018887839.1, WP_018885905.1, WP_018885364.1, WP_018883149.1, WP_018885224.1, WP_033412950.1, WP_018887729.1

Subsystem: Transport, extracellular